Pathway: Glycine, serine and threonine metabolism - Archaeon GW2011_AR10
KEGG pathway agw00260
Organism: Archaeon GW2011_AR10 (Prokaryotes > Archaea > unclassified Archaea)
Genes are placed on KEGG's reference pathway by orthology. The organism may not use every step.
Class: Metabolism > Amino acid metabolism

Serine is derived from 3-phospho-D-glycerate, an intermediate of glycolysis, and glycine is derived from serine. Threonine is an essential amino acid, which animals cannot synthesize. In bacteria and plants, threonine is derived from aspartate.

Glycine cleavage system (module M00621, partly present):
1) Glycine + Lipoylprotein <=> [Protein]-S8-aminomethyldihydrolipoyllysine + CO2 (R03425, EC 1.4.4.2). Catalysed by glycine cleavage system P protein (glycine dehydrogenase) subunit 1: QT03_C0001G0345; glycine cleavage system P protein (glycine dehydrogenase) subunit 2: QT03_C0001G0346.
2) [Protein]-S8-aminomethyldihydrolipoyllysine + Tetrahydrofolate <=> Dihydrolipoylprotein + 5,10-Methylenetetrahydrofolate + Ammonia (R04125, EC 2.1.2.10). Catalysed by glycine cleavage system T protein (aminomethyltransferase): QT03_C0001G0343.
3) Dihydrolipoylprotein => Lipoylprotein. Reaction R03815. No gene is listed for this step.
4) From the substrate of step 2: Glycine + Tetrahydrofolate => Ammonia + 5,10-Methylenetetrahydrofolate. Glycine + Tetrahydrofolate + NAD+ <=> 5,10-Methylenetetrahydrofolate + Ammonia + CO2 + NADH + H+ (R01221, EC 1.4.1.27). Catalysed by glycine cleavage system P protein (glycine dehydrogenase) subunit 1: QT03_C0001G0345; glycine cleavage system P protein (glycine dehydrogenase) subunit 2: QT03_C0001G0346; glycine cleavage system T protein (aminomethyltransferase): QT03_C0001G0343; glycine cleavage system H protein: gcvH (QT03_C0001G0344).

Further reactions:
- Glycine <=> L-Serine. 5,10-Methylenetetrahydrofolate + Glycine + H2O <=> Tetrahydrofolate + L-Serine (R00945, EC 2.1.2.1). Catalysed by glycine hydroxymethyltransferase: glyA (QT03_C0001G0315).
- Glycine => Guanidinoacetate. L-Arginine + Glycine <=> L-Ornithine + Guanidinoacetate (R00565, EC 2.1.4.1). Catalysed by glycine amidinotransferase: QT03_C0001G0659.
- Glycine => N,N-Dimethylglycine. 2 S-Adenosyl-L-methionine + Glycine <=> 2 S-Adenosyl-L-homocysteine + N,N-Dimethylglycine (R10060, EC 2.1.1.156). Catalysed by glycine/sarcosine N-methyltransferase: QT03_C0001G0105.
- L-Serine => L-Tryptophan. L-Serine + Indoleglycerol phosphate <=> L-Tryptophan + D-Glyceraldehyde 3-phosphate + H2O (R02722, EC 4.2.1.20). Catalysed by tryptophan synthase alpha chain: trpA (QT03_C0001G0414); tryptophan synthase beta chain: QT03_C0001G0413.
- 2-Phospho-D-glycerate <=> 3-Phospho-D-glycerate (R01518, EC 5.4.2.12). Catalysed by 2,3-bisphosphoglycerate-independent phosphoglycerate mutase: QT03_C0001G1206.

Compounds on the reference map, across all species:
CO2; Ammonia; Pyruvate; Glycine; Glyoxylate; L-Aspartate; L-Serine; L-Tryptophan; L-Cysteine; Tetrahydrofolate; 2-Oxobutanoate; Choline; 5,10-Methylenetetrahydrofolate; Hydroxypyruvate; L-Threonine; 3-Phospho-D-glycerate; Sarcosine; D-Glycerate; L-Homoserine; Creatine; 5-Aminolevulinate; L-Aspartate 4-semialdehyde; Methylglyoxal; Betaine aldehyde; Guanidinoacetate; 2-Phospho-D-glycerate; Betaine; D-Serine; 1,3-Diaminopropane; O-Phospho-L-serine; N,N-Dimethylglycine; O-Phospho-L-homoserine; [Protein]-S8-aminomethyldihydrolipoyllysine; Aminoacetone; Lipoylprotein; L-Cystathionine; Phosphatidylserine; Dihydrolipoylprotein; 4-Phospho-L-aspartate; (R)-1-Aminopropan-2-ol; 3-Phosphonooxypyruvate; L-2,4-Diaminobutanoate; L-2-Amino-3-oxobutanoic acid; L-Allothreonine; Ectoine; N(gamma)-Acetyldiaminobutyrate; 5-Hydroxyectoine; N(alpha)-Acetyl-L-2,4-diaminobutyrate

Related pathways:
- Glycolysis / Gluconeogenesis; Citrate cycle (TCA cycle); Purine metabolism; Alanine, aspartate and glutamate metabolism; Cysteine and methionine metabolism; Valine, leucine and isoleucine biosynthesis; Arginine and proline metabolism; Cyanoamino acid metabolism; Glycerophospholipid metabolism; Pyruvate metabolism; Glyoxylate and dicarboxylate metabolism; Propanoate metabolism; Methane metabolism; Porphyrin metabolism
